Organism: Quercus lobata. Proteins placed by automatic annotation (unreviewed entries).

Sub-pathway: isopentenyl diphosphate from (R)-mevalonate
Step 1 of 3: mevalonate kinase (EC 2.7.1.36). Genes: LOC115982141 (A0A7N2L4Q4)
  (R)-mevalonate + ATP = (R)-5-phosphomevalonate + ADP + H(+) [RHEA:17065]

Not placed at a step:
Other members. Genes: LOC115972359 (A0A7N2N0P6)

Pathway: isopentenyl diphosphate biosynthesis via mevalonate pathway (isoprenoid biosynthesis) in Quercus lobata.
